# Vesicle trafficking > multi-pathway trafficking regulation > clathrin coated vesicle (CCV) machinery > TPLATE cargo co-adaptor complex > component LOLITA

Organism: Arabidopsis thaliana
Source: MapMan bin assignment (MapMan store resource 532)

Genes assigned to this bin (1):
- AT1G15370 (SNARE-like superfamily protein)

Identifier: 22.5.1.7.3
Parent bin: Vesicle trafficking > multi-pathway trafficking regulation > clathrin coated vesicle (CCV) machinery > TPLATE cargo co-adaptor complex
